Glycolysis in Spiribacter salilacus

Class: Carbohydrate degradation. Proteins placed by automatic annotation (unreviewed entries).

Sub-pathway: D-glyceraldehyde 3-phosphate and glycerone phosphate from D-glucose
Step 2 of 4: glucose-6-phosphate isomerase (EC 5.3.1.9). Genes: pgi (GH984_03630, A0A6N7QTY5)
  alpha-D-glucose 6-phosphate = beta-D-fructose 6-phosphate [RHEA:11816]
Step 3 of 4: diphosphate--fructose-6-phosphate 1-phosphotransferase (EC 2.7.1.90). Genes: pfp (GH984_09480, A0A6N7QU43), GH984_10275 (A0A6N7R1X1)
  beta-D-fructose 6-phosphate + diphosphate = beta-D-fructose 1,6-bisphosphate + phosphate + H(+) [RHEA:13613]
Step 4 of 4: fructose-bisphosphate aldolase (EC 4.1.2.13). Genes: GH984_01075 (A0A6N7QLE6)
  beta-D-fructose 1,6-bisphosphate = D-glyceraldehyde 3-phosphate + dihydroxyacetone phosphate [RHEA:14729]

Sub-pathway: D-glyceraldehyde 3-phosphate from glycerone phosphate
Step 1 of 1: triose-phosphate isomerase (EC 5.3.1.1). Genes: tpiA (GH984_02080, A0A6N7QQR0)
  D-glyceraldehyde 3-phosphate = dihydroxyacetone phosphate [RHEA:18585]

Sub-pathway: pyruvate from D-glyceraldehyde 3-phosphate
Step 2 of 5: phosphoglycerate kinase (EC 2.7.2.3). Genes: pgk (GH984_04690, A0A6N7QNI0)
  (2R)-3-phosphoglycerate + ATP = (2R)-3-phospho-glyceroyl phosphate + ADP [RHEA:14801]
Step 3 of 5: phosphoglycerate mutase (2,3-diphosphoglycerate-dependent) (EC 5.4.2.11); phosphoglycerate mutase (2,3-diphosphoglycerate-independent) (EC 5.4.2.12). Genes: gpmA (GH984_00885, A0A6N7QQ53)
  (2R)-2-phosphoglycerate = (2R)-3-phosphoglycerate [RHEA:15901]
Step 4 of 5: phosphopyruvate hydratase (EC 4.2.1.11). Genes: eno (GH984_00670, A0A6N7QL77)
  (2R)-2-phosphoglycerate = phosphoenolpyruvate + H2O [RHEA:10164]
Step 5 of 5: pyruvate kinase (EC 2.7.1.40). Genes: pyk (GH984_04685, A0A6N7QN92)
  pyruvate + ATP = phosphoenolpyruvate + ADP + H(+) [RHEA:18157]
